Valine, leucine and isoleucine degradation - Microbulbifer bruguierae
KEGG pathway mbrg00280
Organism: Microbulbifer bruguierae (Prokaryotes > Bacteria > other Gammaproteobacteria > Microbulbifer)
Genes are placed on KEGG's reference pathway by orthology. The organism may not use every step.
Class: Metabolism > Amino acid metabolism

Leucine degradation, leucine => acetoacetate + acetyl-CoA (module M00036, complete in this genome):
1. L-Leucine <=> 4-Methyl-2-oxopentanoate. L-Leucine + 2-Oxoglutarate <=> 4-Methyl-2-oxopentanoate + L-Glutamate (R01090, EC 2.6.1.42). Catalysed by branched-chain amino acid aminotransferase: PVT68_14550, PVT68_07475.
2. 4-Methyl-2-oxopentanoate + Enzyme N6-(lipoyl)lysine => [Dihydrolipoyllysine-residue (2-methylpropanoyl)transferase] S-(3-methylbutanoyl)dihydrolipoyllysine. 4-Methyl-2-oxopentanoate + Thiamin diphosphate <=> 3-Methyl-1-hydroxybutyl-ThPP + CO2 (R07601, EC 1.2.4.4). Catalysed by 2-oxoisovalerate dehydrogenase E1 component subunit alpha: pdhA (PVT68_11475); 2-oxoisovalerate dehydrogenase E1 component subunit beta: PVT68_11480. Then: 3-Methyl-1-hydroxybutyl-ThPP + Enzyme N6-(lipoyl)lysine <=> [Dihydrolipoyllysine-residue (2-methylpropanoyl)transferase] S-(3-methylbutanoyl)dihydrolipoyllysine + Thiamin diphosphate (R07602, EC 1.2.4.4). Catalysed by 2-oxoisovalerate dehydrogenase E1 component subunit alpha: pdhA; 2-oxoisovalerate dehydrogenase E1 component subunit beta: PVT68_11480.
3. [Dihydrolipoyllysine-residue (2-methylpropanoyl)transferase] S-(3-methylbutanoyl)dihydrolipoyllysine => 3-Methylbutanoyl-CoA + Enzyme N6-(dihydrolipoyl)lysine. 3-Methylbutanoyl-CoA + Enzyme N6-(dihydrolipoyl)lysine <=> CoA + [Dihydrolipoyllysine-residue (2-methylpropanoyl)transferase] S-(3-methylbutanoyl)dihydrolipoyllysine (R04097, EC 2.3.1.168). Catalysed by 2-oxoisovalerate dehydrogenase E2 component (dihydrolipoyl transacylase): PVT68_11485.
4. Enzyme N6-(dihydrolipoyl)lysine => Enzyme N6-(lipoyl)lysine. Enzyme N6-(dihydrolipoyl)lysine + NAD+ <=> Enzyme N6-(lipoyl)lysine + NADH + H+ (R07618, EC 1.8.1.4). Catalysed by dihydrolipoyl dehydrogenase: lpdA (PVT68_17385).
5. From the product of step 3: 3-Methylbutanoyl-CoA => 3-Methylcrotonyl-CoA. 3-Methylbutanoyl-CoA + FAD <=> 3-Methylcrotonyl-CoA + FADH2 (R04095, EC 1.3.8.4, 1.3.8.7). Catalysed by acyl-CoA dehydrogenase: PVT68_17475, PVT68_03835; isovaleryl-CoA dehydrogenase: PVT68_13100.
6. 3-Methylcrotonyl-CoA => 3-Methylglutaconyl-CoA. ATP + 3-Methylcrotonyl-CoA + HCO3- <=> ADP + Orthophosphate + 3-Methylglutaconyl-CoA (R04138, EC 6.4.1.4). Catalysed by 3-methylcrotonyl-CoA carboxylase alpha subunit: PVT68_13085; 3-methylcrotonyl-CoA carboxylase beta subunit: PVT68_13095.
7. 3-Methylglutaconyl-CoA <=> (S)-3-Hydroxy-3-methylglutaryl-CoA. (S)-3-Hydroxy-3-methylglutaryl-CoA <=> 3-Methylglutaconyl-CoA + H2O (R02085, EC 4.2.1.18). Catalysed by methylglutaconyl-CoA hydratase: PVT68_13090.
8. (S)-3-Hydroxy-3-methylglutaryl-CoA => Acetoacetate. (S)-3-Hydroxy-3-methylglutaryl-CoA <=> Acetyl-CoA + Acetoacetate (R01360, EC 4.1.3.4). Catalysed by hydroxymethylglutaryl-CoA lyase: PVT68_13080, PVT68_16165, PVT68_16195.

Further reactions:
  L-Leucine <=> 4-Methyl-2-oxopentanoate. L-Leucine + H2O + NAD+ <=> 4-Methyl-2-oxopentanoate + Ammonia + NADH + H+ (R01088, EC 1.4.1.9). Catalysed by leucine dehydrogenase: PVT68_00195.
  3-Methyl-2-oxobutanoic acid + Thiamin diphosphate => 2-Methyl-1-hydroxypropyl-ThPP. 3-Methyl-2-oxobutanoic acid + Thiamin diphosphate <=> 2-Methyl-1-hydroxypropyl-ThPP + CO2 (R07599, EC 1.2.4.4). Catalysed by 2-oxoisovalerate dehydrogenase E1 component subunit alpha: pdhA; 2-oxoisovalerate dehydrogenase E1 component subunit beta: PVT68_11480.
  2-Methyl-1-hydroxypropyl-ThPP + Enzyme N6-(lipoyl)lysine <=> [Dihydrolipoyllysine-residue (2-methylpropanoyl)transferase] S-(2-methylpropanoyl)dihydrolipoyllysine + Thiamin diphosphate (R07600, EC 1.2.4.4). Catalysed by 2-oxoisovalerate dehydrogenase E1 component subunit alpha: pdhA; 2-oxoisovalerate dehydrogenase E1 component subunit beta: PVT68_11480.
  (S)-3-Methyl-2-oxopentanoic acid + Thiamin diphosphate => 2-Methyl-1-hydroxybutyl-ThPP. (S)-3-Methyl-2-oxopentanoic acid + Thiamin diphosphate <=> 2-Methyl-1-hydroxybutyl-ThPP + CO2 (R07603, EC 1.2.4.4). Catalysed by 2-oxoisovalerate dehydrogenase E1 component subunit alpha: pdhA; 2-oxoisovalerate dehydrogenase E1 component subunit beta: PVT68_11480.
  Enzyme N6-(lipoyl)lysine + 2-Methyl-1-hydroxybutyl-ThPP => [Dihydrolipoyllysine-residue (2-methylpropanoyl)transferase] S-(2-methylbutanoyl)dihydrolipoyllysine + Thiamin diphosphate. 2-Methyl-1-hydroxybutyl-ThPP + Enzyme N6-(lipoyl)lysine <=> [Dihydrolipoyllysine-residue (2-methylpropanoyl)transferase] S-(2-methylbutanoyl)dihydrolipoyllysine + Thiamin diphosphate (R07604, EC 1.2.4.4). Catalysed by 2-oxoisovalerate dehydrogenase E1 component subunit alpha: pdhA; 2-oxoisovalerate dehydrogenase E1 component subunit beta: PVT68_11480.
  [Dihydrolipoyllysine-residue (2-methylpropanoyl)transferase] S-(2-methylbutanoyl)dihydrolipoyllysine => (S)-2-Methylbutanoyl-CoA + Enzyme N6-(dihydrolipoyl)lysine. (S)-2-Methylbutanoyl-CoA + Enzyme N6-(dihydrolipoyl)lysine <=> CoA + [Dihydrolipoyllysine-residue (2-methylpropanoyl)transferase] S-(2-methylbutanoyl)dihydrolipoyllysine (R03174, EC 2.3.1.168). Catalysed by 2-oxoisovalerate dehydrogenase E2 component (dihydrolipoyl transacylase): PVT68_11485.
  (S)-2-Methylbutanoyl-CoA => 2-Methylbut-2-enoyl-CoA. (S)-2-Methylbutanoyl-CoA + Acceptor <=> 2-Methylbut-2-enoyl-CoA + Reduced acceptor (R03172, EC 1.3.8.7). Catalysed by acyl-CoA dehydrogenase: PVT68_17475, PVT68_03835.
  2-Methylbut-2-enoyl-CoA => (2S,3S)-3-Hydroxy-2-methylbutanoyl-CoA. (2S,3S)-3-Hydroxy-2-methylbutanoyl-CoA <=> 2-Methylbut-2-enoyl-CoA + H2O (R04204, EC 4.2.1.17). Catalysed by 3-hydroxyacyl-CoA dehydrogenase / enoyl-CoA hydratase / 3-hydroxybutyryl-CoA epimerase: PVT68_03870; 3-hydroxyacyl-CoA dehydrogenase / enoyl-CoA hydratase / 3-hydroxybutyryl-CoA epimerase / enoyl-CoA isomerase: fadB (PVT68_03530).
  (2S,3S)-3-Hydroxy-2-methylbutanoyl-CoA <=> 2-Methylacetoacetyl-CoA. (2S,3S)-3-Hydroxy-2-methylbutanoyl-CoA + NAD+ <=> 2-Methylacetoacetyl-CoA + NADH + H+ (R04203, EC 1.1.1.35). Catalysed by 3-hydroxyacyl-CoA dehydrogenase / enoyl-CoA hydratase / 3-hydroxybutyryl-CoA epimerase: PVT68_03870; 3-hydroxyacyl-CoA dehydrogenase / enoyl-CoA hydratase / 3-hydroxybutyryl-CoA epimerase / enoyl-CoA isomerase: fadB.
  2-Methylacetoacetyl-CoA => Propanoyl-CoA + Acetyl-CoA. Propanoyl-CoA + Acetyl-CoA <=> CoA + 2-Methylacetoacetyl-CoA (R00927, EC 2.3.1.16). Catalysed by acetyl-CoA acyltransferase: fadA (PVT68_03525).
  Acetyl-CoA <=> Acetoacetyl-CoA. 2 Acetyl-CoA <=> CoA + Acetoacetyl-CoA (R00238, EC 2.3.1.16, 2.3.1.9). Catalysed by acetyl-CoA C-acetyltransferase: PVT68_17505, PVT68_03875, PVT68_06565; acetyl-CoA acyltransferase: fadA.
  [Dihydrolipoyllysine-residue (2-methylpropanoyl)transferase] S-(2-methylpropanoyl)dihydrolipoyllysine => 2-Methylpropanoyl-CoA + Enzyme N6-(dihydrolipoyl)lysine. 2-Methylpropanoyl-CoA + Enzyme N6-(dihydrolipoyl)lysine <=> CoA + [Dihydrolipoyllysine-residue (2-methylpropanoyl)transferase] S-(2-methylpropanoyl)dihydrolipoyllysine (R02662, EC 2.3.1.168). Catalysed by 2-oxoisovalerate dehydrogenase E2 component (dihydrolipoyl transacylase): PVT68_11485.
  2-Methylpropanoyl-CoA => 2-Methylprop-2-enoyl-CoA. 2-Methylpropanoyl-CoA + Acceptor <=> 2-Methylprop-2-enoyl-CoA + Reduced acceptor (R02661, EC 1.3.8.7). Catalysed by acyl-CoA dehydrogenase: PVT68_17475, PVT68_03835.
  2-Methylprop-2-enoyl-CoA => (S)-3-Hydroxyisobutyryl-CoA. 2-Methylprop-2-enoyl-CoA + H2O <=> (S)-3-Hydroxyisobutyryl-CoA (R04224, EC 4.2.1.17). Catalysed by 3-hydroxyacyl-CoA dehydrogenase / enoyl-CoA hydratase / 3-hydroxybutyryl-CoA epimerase: PVT68_03870; 3-hydroxyacyl-CoA dehydrogenase / enoyl-CoA hydratase / 3-hydroxybutyryl-CoA epimerase / enoyl-CoA isomerase: fadB.
  (S)-3-Hydroxyisobutyrate <=> (S)-Methylmalonate semialdehyde. (S)-3-Hydroxyisobutyrate + NAD+ <=> (S)-Methylmalonate semialdehyde + NADH + H+ (R05066, EC 1.1.1.31). Catalysed by 3-hydroxyisobutyrate dehydrogenase: mmsB (PVT68_15085).
  (S)-Methylmalonate semialdehyde => Methylmalonate. (S)-Methylmalonate semialdehyde + NAD+ + H2O <=> Methylmalonate + NADH + H+ (R03869, EC 1.2.1.3). Catalysed by aldehyde dehydrogenase (NAD+): PVT68_05735, PVT68_11140.
  3-Methylcrotonyl-CoA <=> 3-Hydroxyisovaleryl-CoA. 3-Hydroxyisovaleryl-CoA <=> 3-Methylcrotonyl-CoA + H2O (R04137, EC 4.2.1.17). Catalysed by 3-hydroxyacyl-CoA dehydrogenase / enoyl-CoA hydratase / 3-hydroxybutyryl-CoA epimerase: PVT68_03870; 3-hydroxyacyl-CoA dehydrogenase / enoyl-CoA hydratase / 3-hydroxybutyryl-CoA epimerase / enoyl-CoA isomerase: fadB.
  Acetoacetate => Acetoacetyl-CoA. ATP + Acetoacetate + CoA <=> AMP + Diphosphate + Acetoacetyl-CoA (R01357, EC 6.2.1.16). Catalysed by acetoacetyl-CoA synthetase: PVT68_04235.
  L-Valine <=> 3-Methyl-2-oxobutanoic acid. L-Valine + 2-Oxoglutarate <=> 3-Methyl-2-oxobutanoic acid + L-Glutamate (R01214, EC 2.6.1.42). Catalysed by branched-chain amino acid aminotransferase: PVT68_14550, PVT68_07475.
  L-Valine <=> 3-Methyl-2-oxobutanoic acid. L-Valine + H2O + NAD+ <=> 3-Methyl-2-oxobutanoic acid + Ammonia + NADH + H+ (R01434, EC 1.4.1.9). Catalysed by leucine dehydrogenase: PVT68_00195.
  2-Methyl-3-oxopropanoate => Propanoyl-CoA. 2-Methyl-3-oxopropanoate + CoA + NAD+ <=> Propanoyl-CoA + CO2 + NADH + H+ (R00922, EC 1.2.1.27). Catalysed by malonate-semialdehyde dehydrogenase (acetylating) / methylmalonate-semialdehyde dehydrogenase: PVT68_13950.
  L-Isoleucine <=> (S)-3-Methyl-2-oxopentanoic acid. L-Isoleucine + 2-Oxoglutarate <=> (S)-3-Methyl-2-oxopentanoic acid + L-Glutamate (R02199, EC 2.6.1.42). Catalysed by branched-chain amino acid aminotransferase: PVT68_14550, PVT68_07475.
  L-3-Aminoisobutanoate <=> (S)-Methylmalonate semialdehyde. L-Alanine + (S)-Methylmalonate semialdehyde <=> Pyruvate + L-3-Aminoisobutanoate (R04187, EC 2.6.1.18). Catalysed by beta-alanine--pyruvate transaminase: PVT68_13300, PVT68_13955.

Modules complete in this genome:
  Leucine degradation, leucine => acetoacetate + acetyl-CoA (M00036)
